Flavone and flavonol biosynthesis - Henckelia pumila
KEGG pathway hpum00944
Organism: Henckelia pumila (Eukaryotes > Plants > Eudicots > African violet family)
Projected from a reference pathway through KEGG orthologs, so not all of it need apply to this organism.
Only part of this genome's gene assignments is listed here.
Class: Metabolism > Biosynthesis of other secondary metabolites

[Reactions]
* Myricetin => Laricitrin. Myricetin + S-Adenosyl-L-methionine <=> Laricitrin + S-Adenosyl-L-homocysteine (R06815, EC 2.1.1.267). Catalysed by flavonoid O-methyltransferase: 140871705, 140871825.
* Laricitrin => Syringetin. Laricitrin + S-Adenosyl-L-methionine <=> Syringetin + S-Adenosyl-L-homocysteine (R06816, EC 2.1.1.267). Catalysed by flavonoid O-methyltransferase: 140871705, 140871825.
